Organism: Vaccinium macrocarpon
Source: MapMan bin assignment (PLAZA 5.0)

Genes assigned to this bin (2):
- vmacro05365
- vmacro20720

MapMan bin: Cell cycle organisation > cell cycle control > regulation > MuvB/DREAM regulatory complexes > component TCX5/6
Identifier: 13.1.2.1.3
Parent bin: Cell cycle organisation > cell cycle control > regulation > MuvB/DREAM regulatory complexes
